One subsystem of AGORA2 Cutibacterium acnes PA 15 2 L1, a genome-scale metabolic model of Cutibacterium acnes PA 15 2 L1, version 2.01: 15 reactions and 18 genes.

1. aspartate kinase, irreversible
   L-aspartate + ATP -> 4-Phospho-L-aspartate + ADP  (cytosol)
   Genes: Cutibacterium_acnes_PA_15_2_L1__.RAST.CDS.2240

2. aspartate-semialdehyde dehydrogenase, EC 1.2.1.11
   L-Aspartate 4-semialdehyde + NADP+ + phosphate <-> 4-Phospho-L-aspartate + H+ + NADPH  (cytosol)
   Genes: Cutibacterium_acnes_PA_15_2_L1__.RAST.CDS.372
   MetaNetX MNXR832

3. homoserine dehydrogenase (NADH), EC 1.1.1.3
   L-homoserine + NAD+ <-> L-Aspartate 4-semialdehyde + H+ + NADH  (cytosol)
   Genes: Cutibacterium_acnes_PA_15_2_L1__.RAST.CDS.1328
   MetaNetX MNXR3044

4. homoserine dehydrogenase (NADPH), EC 1.1.1.3
   L-homoserine + NADP+ <-> L-Aspartate 4-semialdehyde + H+ + NADPH  (cytosol)
   Genes: Cutibacterium_acnes_PA_15_2_L1__.RAST.CDS.1328
   MetaNetX MNXR3045

5. homoserine kinase, EC 2.7.1.39
   ATP + L-homoserine -> ADP + H+ + O-phosphonato-L-homoserine(2-)  (cytosol)
   Genes: Cutibacterium_acnes_PA_15_2_L1__.RAST.CDS.1325
   Rhea 13988; KEGG R01771; MetaNetX MNXR100737

6. Threonine Synthase, EC 4.2.3.1
   H2O + O-phosphonato-L-homoserine(2-) -> phosphate + L-threonine  (cytosol)
   Genes: Cutibacterium_acnes_PA_15_2_L1__.RAST.CDS.1327 or Cutibacterium_acnes_PA_15_2_L1__.RAST.CDS.1326
   KEGG R01466; MetaNetX MNXR104846

7. L-threonine dehydrogenase, EC 1.1.1.103
   NAD+ + L-threonine -> L-2-amino-3-oxobutanoic acid + H+ + NADH  (cytosol)
   Genes: Cutibacterium_acnes_PA_15_2_L1__.RAST.CDS.448
   MetaNetX MNXR69968

8. glycine C-acetyltransferase, EC 2.3.1.29
   Acetyl-CoA + Glycine <-> L-2-amino-3-oxobutanoic acid + CoA  (cytosol)
   Genes: Cutibacterium_acnes_PA_15_2_L1__.RAST.CDS.449
   MetaNetX MNXR69171

9. 3-Phospho-D-glycerateNAD+ 2-oxidoreductase, EC 1.1.1.95
   3-Phospho-D-glycerate + NAD+ <-> 3-phosphonatooxypyruvate(3-) + H+ + NADH  (cytosol)
   Genes: Cutibacterium_acnes_PA_15_2_L1__.RAST.CDS.1343 or Cutibacterium_acnes_PA_15_2_L1__.RAST.CDS.2350
   MetaNetX MNXR4184

10. Phosphoserine Transaminase, EC 2.6.1.52
   3-phosphonatooxypyruvate(3-) + L-glutamate -> 2-Oxoglutarate + O-Phospho-L-serine  (cytosol)
   Genes: Cutibacterium_acnes_PA_15_2_L1__.RAST.CDS.536
   Rhea 14332; KEGG R04173; MetaNetX MNXR103225

11. Phosphoserine Phosphatase (L-Serine), EC 3.1.3.3
   H2O + O-Phospho-L-serine -> phosphate + L-serine  (cytosol)
   Genes: Cutibacterium_acnes_PA_15_2_L1__.RAST.CDS.2145
   Rhea 21211; KEGG R00582; MetaNetX MNXR103260

12. Glycine Hydroxymethyltransferase, Reversible, EC 2.1.2.1
   L-serine + 5,6,7,8-Tetrahydrofolate <-> Glycine + H2O + 5,10-Methylenetetrahydrofolate  (cytosol)
   Genes: Cutibacterium_acnes_PA_15_2_L1__.RAST.CDS.420
   Rhea 15484; KEGG R00945; MetaNetX MNXR100142

13. glycine-cleavage complex, EC 1.4.4.2
   Glycine + H+ + Lipoylprotein -> S-Aminomethyldihydrolipoylprotein + CO2  (cytosol)
   Genes: Cutibacterium_acnes_PA_15_2_L1__.RAST.CDS.819
   MetaNetX MNXR55549

14. glycine cleavage complex, EC 2.1.2.10
   S-Aminomethyldihydrolipoylprotein + 5,6,7,8-Tetrahydrofolate -> Dihydrolipolprotein + 5,10-Methylenetetrahydrofolate + Ammonium  (cytosol)
   Genes: (Cutibacterium_acnes_PA_15_2_L1__.RAST.CDS.820 or Cutibacterium_acnes_PA_15_2_L1__.RAST.CDS.1151) and Cutibacterium_acnes_PA_15_2_L1__.RAST.CDS.821
   MetaNetX MNXR82977

15. glycine-cleavage complex, EC 1.8.1.4
   Dihydrolipolprotein + NAD+ -> H+ + Lipoylprotein + NADH  (cytosol)
   Genes: Cutibacterium_acnes_PA_15_2_L1__.RAST.CDS.1802 or ((Cutibacterium_acnes_PA_15_2_L1__.RAST.CDS.820 or Cutibacterium_acnes_PA_15_2_L1__.RAST.CDS.1151) and Cutibacterium_acnes_PA_15_2_L1__.RAST.CDS.819) or ((Cutibacterium_acnes_PA_15_2_L1__.RAST.CDS.820 or Cutibacterium_acnes_PA_15_2_L1__.RAST.CDS.1151) and unknown genes
   MetaNetX MNXR2572

Genes: Cutibacterium_acnes_PA_15_2_L1__.RAST.CDS.372, Cutibacterium_acnes_PA_15_2_L1__.RAST.CDS.2240, Cutibacterium_acnes_PA_15_2_L1__.RAST.CDS.819, Cutibacterium_acnes_PA_15_2_L1__.RAST.CDS.820, Cutibacterium_acnes_PA_15_2_L1__.RAST.CDS.1151, Cutibacterium_acnes_PA_15_2_L1__.RAST.CDS.821, Cutibacterium_acnes_PA_15_2_L1__.RAST.CDS.1802, Cutibacterium_acnes_PA_15_2_L1__.RAST.CDS.420, Cutibacterium_acnes_PA_15_2_L1__.RAST.CDS.449, Cutibacterium_acnes_PA_15_2_L1__.RAST.CDS.1328, Cutibacterium_acnes_PA_15_2_L1__.RAST.CDS.1325, Cutibacterium_acnes_PA_15_2_L1__.RAST.CDS.1343, Cutibacterium_acnes_PA_15_2_L1__.RAST.CDS.2350, Cutibacterium_acnes_PA_15_2_L1__.RAST.CDS.536, Cutibacterium_acnes_PA_15_2_L1__.RAST.CDS.2145, Cutibacterium_acnes_PA_15_2_L1__.RAST.CDS.448, Cutibacterium_acnes_PA_15_2_L1__.RAST.CDS.1327, Cutibacterium_acnes_PA_15_2_L1__.RAST.CDS.1326

Subsystem: Glycine, serine, alanine, and threonine metabolism